alpha-Linolenic acid metabolism - Monodelphis domestica (gray short-tailed opossum)
KEGG pathway mdo00592
Organism: Monodelphis domestica (gray short-tailed opossum) (Eukaryotes > Animals > Mammals > Didelphimorphia)
The steps and any description are KEGG's general ones. This genome's genes are matched to them by orthology.
Class: Metabolism > Lipid metabolism

## Reactions
* OPC8-CoA => trans-2-Enoyl-OPC8-CoA. OPC8-CoA + FAD <=> trans-2-Enoyl-OPC8-CoA + FADH2 (R07888, EC 1.3.3.6). Catalysed by acyl-CoA oxidase: ACOX1 (100022432), ACOX3 (100019995).
* 3-Oxo-OPC8-CoA => OPC6-CoA. OPC6-CoA + Acetyl-CoA <=> CoA + 3-Oxo-OPC8-CoA (R07891, EC 2.3.1.16). Catalysed by acetyl-CoA acyltransferase 1: ACAA1 (100021694).
* OPC6-CoA => trans-2-Enoyl-OPC6-CoA. OPC6-CoA + FAD <=> trans-2-Enoyl-OPC6-CoA + FADH2 (R07892, EC 1.3.3.6). Catalysed by acyl-CoA oxidase: ACOX1, ACOX3.
* 3-Oxo-OPC6-CoA => OPC4-CoA. OPC4-CoA + Acetyl-CoA <=> CoA + 3-Oxo-OPC6-CoA (R07895, EC 2.3.1.16). Catalysed by acetyl-CoA acyltransferase 1: ACAA1.
* OPC4-CoA => trans-2-Enoyl-OPC4-CoA. OPC4-CoA + FAD <=> trans-2-Enoyl-OPC4-CoA + FADH2 (R07896, EC 1.3.3.6). Catalysed by acyl-CoA oxidase: ACOX1, ACOX3.
* 3-Oxo-OPC4-CoA => (+)-7-Isojasmonic acid CoA. (+)-7-Isojasmonic acid CoA + Acetyl-CoA <=> CoA + 3-Oxo-OPC4-CoA (R07899, EC 2.3.1.16). Catalysed by acetyl-CoA acyltransferase 1: ACAA1.
* (9Z,12Z,15Z)-Octadecatrienoic acid => Stearidonic acid. (9Z,12Z,15Z)-Octadecatrienoic acid + Reduced acceptor + Oxygen <=> Stearidonic acid + Acceptor + 2 H2O (R07861, EC 1.14.19.-). Catalysed by acyl-CoA 6-desaturase (Delta-6 desaturase): FADS2 (100009895).
* Phosphatidylcholine => (9Z,12Z,15Z)-Octadecatrienoic acid. Phosphatidylcholine + H2O <=> 1-Acyl-sn-glycero-3-phosphocholine + (9Z,12Z,15Z)-Octadecatrienoic acid (R07859, EC 3.1.1.4). Catalysed by secretory phospholipase A2: PLA2G12A (100009945), PLA2G2C (100027378), 100027467, PLA2G2F (100027397), PLA2G2D (100027418), PLA2G10 (100024666), PLA2G2E (100023771), PLA2G12B (100010093), PLA2G1B (100026162), PLA2G3 (103099972), 103106467, PROCA1 (103094068), 103105270; phospholipase B1, membrane-associated: PLB1 (768082); cytosolic phospholipase A2: PLA2G4A (100024859), PLA2G4E (100009808), PLA2G4D (100620032), 100029998, PLA2G4C (100029983), 100030037; calcium-independent phospholipase A2: PLA2G6 (100016178); HRAS-like suppressor 3: 100013657.
* Phosphatidylcholine => (9Z,12Z,15Z)-Octadecatrienoic acid. Phosphatidylcholine + H2O <=> 2-Acyl-sn-glycero-3-phosphocholine + (9Z,12Z,15Z)-Octadecatrienoic acid (R07860, EC 3.1.1.32). Catalysed by HRAS-like suppressor 3: 100013657.
